Tetrahydrofolate biosynthesis in Labilibaculum manganireducens

Class: Cofactor biosynthesis. Proteins placed by automatic annotation (unreviewed entries).

Sub-pathway: 2-amino-4-hydroxy-6-hydroxymethyl-7,8-dihydropteridine diphosphate from 7,8-dihydroneopterin triphosphate
Step 3 of 4: dihydroneopterin aldolase (EC 4.1.2.25). Genes: BZG01_11405 (A0A2N3I832)
  7,8-dihydroneopterin = 6-hydroxymethyl-7,8-dihydropterin + glycolaldehyde [RHEA:10540]

Sub-pathway: 7,8-dihydrofolate from 2-amino-4-hydroxy-6-hydroxymethyl-7,8-dihydropteridine diphosphate and 4-aminobenzoate
Step 1 of 2: dihydropteroate synthase (EC 2.5.1.15). Genes: BZG01_02745 (A0A2N3IEH7)
  (7,8-dihydropterin-6-yl)methyl diphosphate + 4-aminobenzoate = 7,8-dihydropteroate + diphosphate [RHEA:19949]

Sub-pathway: 5,6,7,8-tetrahydrofolate from 7,8-dihydrofolate
Step 1 of 1: dihydrofolate reductase (EC 1.5.1.3). Genes: BZG01_15475 (A0A2N3I089)
  (6S)-5,6,7,8-tetrahydrofolate + NADP(+) = 7,8-dihydrofolate + NADPH + H(+) [RHEA:15009]

Not placed at a step:
Other members. Genes: BZG01_11500 (A0A2N3I7E1), BZG01_04745 (A0A2N3IE55)
